Organism: Manihot esculenta
Source: MapMan bin assignment (MapMan store resource 540)

Genes assigned to this bin (2):
- LOC110625075 (transcriptional activator DEMETER)
- LOC110619307 (protein ROS1A)

MapMan bin: DNA damage response > base excision repair (BER) > bifunctional DNA glycosylase/lyase (ROS1)
Identifier: 14.5.4
Parent bin: DNA damage response > base excision repair (BER)
